Clusters of the STRING functional association network
Organism: Diploscapter pachys

Bestrophin: WR25_00455 (Bestrophin homolog); WR25_04980 (Bestrophin homolog); WR25_25666 (Bestrophin homolog); WR25_12500 (Bestrophin homolog); WR25_13955 (Bestrophin homolog); WR25_00684 (Bestrophin homolog); WR25_22395 (Bestrophin homolog); WR25_03905 (Bestrophin homolog); WR25_18788 (Bestrophin homolog); WR25_12321 (DUF1279 domain-containing protein); WR25_09444 (Bestrophin homolog); WR25_12486 (Bestrophin homolog); WR25_23564 (Bestrophin homolog); WR25_04033 (Bestrophin homolog); WR25_24480 (Bestrophin homolog); WR25_08136 (Uncharacterized protein); WR25_02853 (Bestrophin homolog); WR25_03945 (Bestrophin homolog); WR25_22901 (Bestrophin homolog); WR25_12766 (Bestrophin homolog); WR25_25307 (Bestrophin homolog); WR25_02243 (AAA domain-containing protein); WR25_01943 (Bestrophin homolog); WR25_15391 (Bestrophin homolog); WR25_22749 (Bestrophin homolog); WR25_21500 (Bestrophin homolog); WR25_24817 (Bestrophin homolog); WR25_26290 (Bestrophin homolog); WR25_03029 (DUF1279 domain-containing protein); WR25_11214 (Uncharacterized protein); WR25_22441 (Uncharacterized protein); WR25_14607 (Uncharacterized protein); WR25_14202 (Bestrophin homolog); WR25_22704 (Bestrophin homolog)
Bestrophin: WR25_00455 (Bestrophin homolog); WR25_04980 (Bestrophin homolog); WR25_25666 (Bestrophin homolog); WR25_12500 (Bestrophin homolog); WR25_13955 (Bestrophin homolog); WR25_00684 (Bestrophin homolog); WR25_22395 (Bestrophin homolog); WR25_03905 (Bestrophin homolog); WR25_18788 (Bestrophin homolog); WR25_09444 (Bestrophin homolog); WR25_12486 (Bestrophin homolog); WR25_23564 (Bestrophin homolog); WR25_04033 (Bestrophin homolog); WR25_24480 (Bestrophin homolog); WR25_08136 (Uncharacterized protein); WR25_02853 (Bestrophin homolog); WR25_12766 (Bestrophin homolog); WR25_25307 (Bestrophin homolog); WR25_01943 (Bestrophin homolog); WR25_15391 (Bestrophin homolog); WR25_21500 (Bestrophin homolog); WR25_24817 (Bestrophin homolog); WR25_26290 (Bestrophin homolog); WR25_03029 (DUF1279 domain-containing protein); WR25_11214 (Uncharacterized protein); WR25_22441 (Uncharacterized protein); WR25_14607 (Uncharacterized protein); WR25_14202 (Bestrophin homolog); WR25_22704 (Bestrophin homolog)
Chloride channel: WR25_00455 (Bestrophin homolog); WR25_25666 (Bestrophin homolog); WR25_12500 (Bestrophin homolog); WR25_22395 (Bestrophin homolog); WR25_18788 (Bestrophin homolog); WR25_09444 (Bestrophin homolog); WR25_12486 (Bestrophin homolog); WR25_23564 (Bestrophin homolog); WR25_04033 (Bestrophin homolog); WR25_02853 (Bestrophin homolog); WR25_12766 (Bestrophin homolog); WR25_25307 (Bestrophin homolog); WR25_01943 (Bestrophin homolog); WR25_15391 (Bestrophin homolog); WR25_21500 (Bestrophin homolog); WR25_24817 (Bestrophin homolog); WR25_26290 (Bestrophin homolog); WR25_03029 (DUF1279 domain-containing protein); WR25_14607 (Uncharacterized protein); WR25_14202 (Bestrophin homolog); WR25_22704 (Bestrophin homolog)
Chloride channel: WR25_00455 (Bestrophin homolog); WR25_25666 (Bestrophin homolog); WR25_12500 (Bestrophin homolog); WR25_22395 (Bestrophin homolog); WR25_18788 (Bestrophin homolog); WR25_02853 (Bestrophin homolog); WR25_12766 (Bestrophin homolog); WR25_25307 (Bestrophin homolog); WR25_01943 (Bestrophin homolog); WR25_15391 (Bestrophin homolog); WR25_24817 (Bestrophin homolog); WR25_26290 (Bestrophin homolog); WR25_03029 (DUF1279 domain-containing protein); WR25_14202 (Bestrophin homolog)
Chloride channel: WR25_02853 (Bestrophin homolog); WR25_25307 (Bestrophin homolog); WR25_15391 (Bestrophin homolog); WR25_24817 (Bestrophin homolog); WR25_26290 (Bestrophin homolog); WR25_03029 (DUF1279 domain-containing protein); WR25_14202 (Bestrophin homolog)
Chloride channel: WR25_00455 (Bestrophin homolog); WR25_25666 (Bestrophin homolog); WR25_12500 (Bestrophin homolog); WR25_22395 (Bestrophin homolog); WR25_18788 (Bestrophin homolog); WR25_12766 (Bestrophin homolog)
Bestrophin: WR25_04980 (Bestrophin homolog); WR25_13955 (Bestrophin homolog); WR25_00684 (Bestrophin homolog); WR25_08136 (Uncharacterized protein); WR25_11214 (Uncharacterized protein); WR25_22441 (Uncharacterized protein)
Mixed, incl. Protein FAM210A/B-like, and ATPase family AAA domain-containing protein 3, N-terminal: WR25_12321 (DUF1279 domain-containing protein); WR25_03945 (Bestrophin homolog); WR25_22901 (Bestrophin homolog); WR25_02243 (AAA domain-containing protein); WR25_22749 (Bestrophin homolog)
Serpentine type 7TM GPCR receptor class ab chemoreceptor, and 7TM GPCR, serpentine receptor class x (Srx): WR25_15580 (Uncharacterized protein); WR25_01114 (Uncharacterized protein); WR25_06394 (Neur_chan_LBD domain-containing protein); WR25_13121 (PH domain-containing protein); WR25_24320 (7TM_GPCR_Srx domain-containing protein)
43kDa postsynaptic protein, and AT hook-containing protein attf-4-like: WR25_04963 (Uncharacterized protein); WR25_21168 (Uncharacterized protein); WR25_09383 (Uncharacterized protein); WR25_11971 (BTB domain-containing protein); WR25_20262 (Uncharacterized protein)
Mostly uncharacterized, incl. Regulation of Rho protein signal transduction, and Regulation of lipid metabolism by PPARalpha: WR25_04116 (Uncharacterized protein); WR25_13807 (Uncharacterized protein); WR25_25442 (Uncharacterized protein); WR25_04165 (HIT domain-containing protein); WR25_26142 (CRIB domain-containing protein); WR25_11794 (Uncharacterized protein); WR25_14730 (Uncharacterized protein); WR25_08894 (C2 domain-containing protein); WR25_10765 (Uncharacterized protein); WR25_15651 (Uncharacterized protein); WR25_21456 (LAM_G_DOMAIN domain-containing protein); WR25_18181 (Uncharacterized protein); WR25_22400 (G_PROTEIN_RECEP_F1_2 domain-containing protein); WR25_07521 (Glutaredoxin); WR25_00133 (CP2 domain-containing protein); WR25_00132 (Uncharacterized protein); WR25_03901 (Uncharacterized protein); WR25_25454 (Uncharacterized protein); WR25_08385 (RPAP1_N domain-containing protein); WR25_03259 (Uncharacterized protein); WR25_18783 (G_PROTEIN_RECEP_F1_2 domain-containing protein); WR25_04954 (Uncharacterized protein); WR25_12551 (Uncharacterized protein); WR25_25359 (Uncharacterized protein); WR25_04216 (Uncharacterized protein); WR25_15145 (Uncharacterized protein); WR25_10917 (Uncharacterized protein); WR25_05403 (C2 domain-containing protein); WR25_02643 (Uncharacterized protein); WR25_21063 (Uncharacterized protein); WR25_13445 (Uncharacterized protein); WR25_02464 (Uncharacterized protein); WR25_17824 (Uncharacterized protein); WR25_00125 (MARVEL domain-containing protein); WR25_12776 (Uncharacterized protein); WR25_23017 (HIT domain-containing protein); WR25_11081 (Glutaredoxin); WR25_03320 (Uncharacterized protein); WR25_22229 (ABC1 domain-containing protein); WR25_09351 (SSD domain-containing protein); WR25_27003 (LAM_G_DOMAIN domain-containing protein); WR25_27002 (Uncharacterized protein); WR25_13315 (Uncharacterized protein); WR25_25248 (Uncharacterized protein); WR25_13771 (ABC1 domain-containing protein); WR25_03683 (Uncharacterized protein); WR25_03682 (Uncharacterized protein); WR25_20268 (Uncharacterized protein); WR25_13130 (Uncharacterized protein); WR25_14929 (G_PROTEIN_RECEP_F1_2 domain-containing protein); WR25_05718 (RPAP1_N domain-containing protein); WR25_06261 (G_PROTEIN_RECEP_F1_2 domain-containing protein); WR25_18330 (RNase_Zc3h12a domain-containing protein); WR25_06262 (Uncharacterized protein); WR25_01254 (Uncharacterized protein); WR25_15630 (Peptidase_S9 domain-containing protein); WR25_15631 (Uncharacterized protein); WR25_15314 (Uncharacterized protein)
Mostly uncharacterized, incl. Regulation of Rho protein signal transduction, and Regulation of lipid metabolism by PPARalpha: WR25_04116 (Uncharacterized protein); WR25_13807 (Uncharacterized protein); WR25_25442 (Uncharacterized protein); WR25_04165 (HIT domain-containing protein); WR25_26142 (CRIB domain-containing protein); WR25_11794 (Uncharacterized protein); WR25_14730 (Uncharacterized protein); WR25_08894 (C2 domain-containing protein); WR25_10765 (Uncharacterized protein); WR25_15651 (Uncharacterized protein); WR25_18181 (Uncharacterized protein); WR25_22400 (G_PROTEIN_RECEP_F1_2 domain-containing protein); WR25_07521 (Glutaredoxin); WR25_00133 (CP2 domain-containing protein); WR25_00132 (Uncharacterized protein); WR25_08385 (RPAP1_N domain-containing protein); WR25_03259 (Uncharacterized protein); WR25_18783 (G_PROTEIN_RECEP_F1_2 domain-containing protein); WR25_04954 (Uncharacterized protein); WR25_12551 (Uncharacterized protein); WR25_25359 (Uncharacterized protein); WR25_04216 (Uncharacterized protein); WR25_15145 (Uncharacterized protein); WR25_10917 (Uncharacterized protein); WR25_05403 (C2 domain-containing protein); WR25_02643 (Uncharacterized protein); WR25_13445 (Uncharacterized protein); WR25_17824 (Uncharacterized protein); WR25_00125 (MARVEL domain-containing protein); WR25_12776 (Uncharacterized protein); WR25_23017 (HIT domain-containing protein); WR25_11081 (Glutaredoxin); WR25_22229 (ABC1 domain-containing protein); WR25_09351 (SSD domain-containing protein); WR25_13315 (Uncharacterized protein); WR25_25248 (Uncharacterized protein); WR25_13771 (ABC1 domain-containing protein); WR25_03683 (Uncharacterized protein); WR25_03682 (Uncharacterized protein); WR25_20268 (Uncharacterized protein); WR25_13130 (Uncharacterized protein); WR25_14929 (G_PROTEIN_RECEP_F1_2 domain-containing protein); WR25_05718 (RPAP1_N domain-containing protein); WR25_06261 (G_PROTEIN_RECEP_F1_2 domain-containing protein); WR25_18330 (RNase_Zc3h12a domain-containing protein); WR25_06262 (Uncharacterized protein); WR25_01254 (Uncharacterized protein); WR25_15630 (Peptidase_S9 domain-containing protein); WR25_15631 (Uncharacterized protein); WR25_15314 (Uncharacterized protein)
Mostly uncharacterized, incl. Regulation of Rho protein signal transduction, and RPAP1-like, N-terminal: WR25_04116 (Uncharacterized protein); WR25_13807 (Uncharacterized protein); WR25_25442 (Uncharacterized protein); WR25_04165 (HIT domain-containing protein); WR25_26142 (CRIB domain-containing protein); WR25_11794 (Uncharacterized protein); WR25_14730 (Uncharacterized protein); WR25_08894 (C2 domain-containing protein); WR25_10765 (Uncharacterized protein); WR25_15651 (Uncharacterized protein); WR25_22400 (G_PROTEIN_RECEP_F1_2 domain-containing protein); WR25_07521 (Glutaredoxin); WR25_00133 (CP2 domain-containing protein); WR25_08385 (RPAP1_N domain-containing protein); WR25_03259 (Uncharacterized protein); WR25_18783 (G_PROTEIN_RECEP_F1_2 domain-containing protein); WR25_04954 (Uncharacterized protein); WR25_12551 (Uncharacterized protein); WR25_25359 (Uncharacterized protein); WR25_04216 (Uncharacterized protein); WR25_15145 (Uncharacterized protein); WR25_10917 (Uncharacterized protein); WR25_05403 (C2 domain-containing protein); WR25_02643 (Uncharacterized protein); WR25_13445 (Uncharacterized protein); WR25_17824 (Uncharacterized protein); WR25_00125 (MARVEL domain-containing protein); WR25_12776 (Uncharacterized protein); WR25_11081 (Glutaredoxin); WR25_22229 (ABC1 domain-containing protein); WR25_09351 (SSD domain-containing protein); WR25_13315 (Uncharacterized protein); WR25_25248 (Uncharacterized protein); WR25_13771 (ABC1 domain-containing protein); WR25_03683 (Uncharacterized protein); WR25_20268 (Uncharacterized protein); WR25_13130 (Uncharacterized protein); WR25_14929 (G_PROTEIN_RECEP_F1_2 domain-containing protein); WR25_05718 (RPAP1_N domain-containing protein); WR25_06262 (Uncharacterized protein); WR25_01254 (Uncharacterized protein); WR25_15630 (Peptidase_S9 domain-containing protein); WR25_15631 (Uncharacterized protein); WR25_15314 (Uncharacterized protein)
Mostly uncharacterized, incl. Regulation of Rho protein signal transduction, and RPAP1-like, N-terminal: WR25_04116 (Uncharacterized protein); WR25_13807 (Uncharacterized protein); WR25_25442 (Uncharacterized protein); WR25_26142 (CRIB domain-containing protein); WR25_11794 (Uncharacterized protein); WR25_14730 (Uncharacterized protein); WR25_08894 (C2 domain-containing protein); WR25_10765 (Uncharacterized protein); WR25_15651 (Uncharacterized protein); WR25_22400 (G_PROTEIN_RECEP_F1_2 domain-containing protein); WR25_07521 (Glutaredoxin); WR25_00133 (CP2 domain-containing protein); WR25_08385 (RPAP1_N domain-containing protein); WR25_03259 (Uncharacterized protein); WR25_18783 (G_PROTEIN_RECEP_F1_2 domain-containing protein); WR25_04954 (Uncharacterized protein); WR25_12551 (Uncharacterized protein); WR25_25359 (Uncharacterized protein); WR25_04216 (Uncharacterized protein); WR25_15145 (Uncharacterized protein); WR25_10917 (Uncharacterized protein); WR25_05403 (C2 domain-containing protein); WR25_17824 (Uncharacterized protein); WR25_00125 (MARVEL domain-containing protein); WR25_11081 (Glutaredoxin); WR25_22229 (ABC1 domain-containing protein); WR25_09351 (SSD domain-containing protein); WR25_13315 (Uncharacterized protein); WR25_25248 (Uncharacterized protein); WR25_13771 (ABC1 domain-containing protein); WR25_20268 (Uncharacterized protein); WR25_14929 (G_PROTEIN_RECEP_F1_2 domain-containing protein); WR25_05718 (RPAP1_N domain-containing protein); WR25_06262 (Uncharacterized protein); WR25_01254 (Uncharacterized protein); WR25_15630 (Peptidase_S9 domain-containing protein); WR25_15631 (Uncharacterized protein); WR25_15314 (Uncharacterized protein)
Mixed, incl. Regulation of Rho protein signal transduction, and Synaptotagmin-14/14L/16: WR25_04116 (Uncharacterized protein); WR25_26142 (CRIB domain-containing protein); WR25_11794 (Uncharacterized protein); WR25_14730 (Uncharacterized protein); WR25_08894 (C2 domain-containing protein); WR25_10765 (Uncharacterized protein); WR25_22400 (G_PROTEIN_RECEP_F1_2 domain-containing protein); WR25_00133 (CP2 domain-containing protein); WR25_03259 (Uncharacterized protein); WR25_18783 (G_PROTEIN_RECEP_F1_2 domain-containing protein); WR25_12551 (Uncharacterized protein); WR25_04216 (Uncharacterized protein); WR25_15145 (Uncharacterized protein); WR25_10917 (Uncharacterized protein); WR25_05403 (C2 domain-containing protein); WR25_00125 (MARVEL domain-containing protein); WR25_01254 (Uncharacterized protein); WR25_15631 (Uncharacterized protein); WR25_15314 (Uncharacterized protein)
Mixed, incl. START domain, and Acetylcholine receptor activity: WR25_26142 (CRIB domain-containing protein); WR25_11794 (Uncharacterized protein); WR25_14730 (Uncharacterized protein); WR25_10765 (Uncharacterized protein); WR25_22400 (G_PROTEIN_RECEP_F1_2 domain-containing protein); WR25_00133 (CP2 domain-containing protein); WR25_03259 (Uncharacterized protein); WR25_12551 (Uncharacterized protein); WR25_04216 (Uncharacterized protein); WR25_10917 (Uncharacterized protein); WR25_05403 (C2 domain-containing protein); WR25_15314 (Uncharacterized protein)
Mixed, incl. CP2 transcription factor, and 3-UTR-mediated mRNA destabilization: WR25_11794 (Uncharacterized protein); WR25_22400 (G_PROTEIN_RECEP_F1_2 domain-containing protein); WR25_00133 (CP2 domain-containing protein); WR25_12551 (Uncharacterized protein); WR25_04216 (Uncharacterized protein)
Mixed, incl. Mediator complex subunit 29, and RNA polymerase I core factor complex: WR25_25442 (Uncharacterized protein); WR25_15651 (Uncharacterized protein); WR25_07521 (Glutaredoxin); WR25_04954 (Uncharacterized protein); WR25_25359 (Uncharacterized protein); WR25_17824 (Uncharacterized protein); WR25_11081 (Glutaredoxin); WR25_22229 (ABC1 domain-containing protein); WR25_13315 (Uncharacterized protein); WR25_13771 (ABC1 domain-containing protein); WR25_20268 (Uncharacterized protein); WR25_05718 (RPAP1_N domain-containing protein)
Mediator complex subunit 29, and RNA polymerase I core factor complex: WR25_15651 (Uncharacterized protein); WR25_04954 (Uncharacterized protein); WR25_17824 (Uncharacterized protein); WR25_11081 (Glutaredoxin); WR25_22229 (ABC1 domain-containing protein); WR25_20268 (Uncharacterized protein)
Mixed, incl. Adenosine 5-monophosphoramidase activity, and Zc3h12a-like Ribonuclease NYN domain: WR25_18181 (Uncharacterized protein); WR25_00132 (Uncharacterized protein); WR25_23017 (HIT domain-containing protein); WR25_03682 (Uncharacterized protein); WR25_06261 (G_PROTEIN_RECEP_F1_2 domain-containing protein); WR25_18330 (RNase_Zc3h12a domain-containing protein)
Calsyntenin, and Negative regulation of protein tyrosine kinase activity: WR25_21456 (LAM_G_DOMAIN domain-containing protein); WR25_25454 (Uncharacterized protein); WR25_02464 (Uncharacterized protein); WR25_03320 (Uncharacterized protein); WR25_27002 (Uncharacterized protein)
Protein phosphatase PTC7 homolog, and CRAL/TRIO, N-terminal domain: WR25_07485 (Protein phosphatase); WR25_00807 (Protein phosphatase); WR25_20183 (Protein kinase domain-containing protein); WR25_20189 (Uncharacterized protein); WR25_14170 (Protein kinase domain-containing protein)
Lipid A metabolic process, and Zc3h12a-like Ribonuclease NYN domain: WR25_21236 (Metallophos domain-containing protein); WR25_05741 (Uncharacterized protein); WR25_18388 (Uncharacterized protein); WR25_06663 (Metallophos domain-containing protein); WR25_23141 (Metallophos domain-containing protein); WR25_09214 (Metallophos domain-containing protein); WR25_22739 (RNase_Zc3h12a domain-containing protein); WR25_14465 (Uncharacterized protein); WR25_10087 (Uncharacterized protein); WR25_07594 (Metallophos domain-containing protein)
Lipid A metabolic process: WR25_21236 (Metallophos domain-containing protein); WR25_06663 (Metallophos domain-containing protein); WR25_23141 (Metallophos domain-containing protein); WR25_22739 (RNase_Zc3h12a domain-containing protein); WR25_07594 (Metallophos domain-containing protein)
Filopodium tip, and PGAP1-like protein: WR25_23569 (GPI inositol-deacylase); WR25_19996 (B30.2/SPRY domain-containing protein); WR25_24963 (Uncharacterized protein); WR25_03760 (Uncharacterized protein); WR25_18962 (Uncharacterized protein)
WASH complex, and GYF domain 2: WR25_21251 (HSF_DOMAIN domain-containing protein); WR25_01829 (J domain-containing protein); WR25_16988 (Uncharacterized protein); WR25_18114 (WASH-7_N domain-containing protein); WR25_25489 (Uncharacterized protein); WR25_17655 (J domain-containing protein); WR25_06791 (Uncharacterized protein); WR25_08232 (Uncharacterized protein); WR25_15378 (Uncharacterized protein); WR25_15118 (Uncharacterized protein); WR25_17752 (Uncharacterized protein); WR25_14583 (Uncharacterized protein); WR25_06739 (Uncharacterized protein)
WASH complex: WR25_16988 (Uncharacterized protein); WR25_25489 (Uncharacterized protein); WR25_06791 (Uncharacterized protein); WR25_15378 (Uncharacterized protein); WR25_15118 (Uncharacterized protein)
Mostly uncharacterized, incl. Ecd family, and E2F-associated phosphoprotein: WR25_00188 (DUF4604 domain-containing protein); WR25_08826 (Uncharacterized protein); WR25_20468 (GYF domain-containing protein); WR25_10995 (Uncharacterized protein); WR25_19470 (Uncharacterized protein); WR25_26758 (Uncharacterized protein); WR25_19619 (Uncharacterized protein); WR25_11998 (S1-like domain-containing protein); WR25_26069 (Uncharacterized protein); WR25_11802 (GYF domain-containing protein); WR25_03635 (MYND-type domain-containing protein); WR25_01877 (Uncharacterized protein); WR25_19934 (TPR_REGION domain-containing protein); WR25_24863 (Uncharacterized protein); WR25_13320 (WD_REPEATS_REGION domain-containing protein); WR25_13319 (HIT-type domain-containing protein); WR25_11950 (TPR_REGION domain-containing protein); WR25_18077 (Uncharacterized protein); WR25_20301 (HIT-type domain-containing protein); WR25_20225 (Uncharacterized protein); WR25_07643 (Uncharacterized protein); WR25_14893 (Uncharacterized protein); WR25_08636 (Mur_ligase_C domain-containing protein)
Mixed, incl. Ecd family, and E2F-associated phosphoprotein: WR25_08826 (Uncharacterized protein); WR25_20468 (GYF domain-containing protein); WR25_10995 (Uncharacterized protein); WR25_19470 (Uncharacterized protein); WR25_19619 (Uncharacterized protein); WR25_11802 (GYF domain-containing protein); WR25_24863 (Uncharacterized protein); WR25_13319 (HIT-type domain-containing protein); WR25_18077 (Uncharacterized protein); WR25_20301 (HIT-type domain-containing protein)
Mixed, incl. Ecd family, and E2F-associated phosphoprotein: WR25_08826 (Uncharacterized protein); WR25_20468 (GYF domain-containing protein); WR25_19619 (Uncharacterized protein); WR25_24863 (Uncharacterized protein); WR25_20301 (HIT-type domain-containing protein)
Mixed, incl. Probable RNA-binding protein EIF1AD, and Tetratricopeptide repeat protein TTC27/Emw1: WR25_26758 (Uncharacterized protein); WR25_11998 (S1-like domain-containing protein); WR25_26069 (Uncharacterized protein); WR25_03635 (MYND-type domain-containing protein); WR25_19934 (TPR_REGION domain-containing protein); WR25_13320 (WD_REPEATS_REGION domain-containing protein); WR25_11950 (TPR_REGION domain-containing protein); WR25_20225 (Uncharacterized protein); WR25_07643 (Uncharacterized protein); WR25_14893 (Uncharacterized protein); WR25_08636 (Mur_ligase_C domain-containing protein)
Mixed, incl. Tetratricopeptide repeat protein TTC27/Emw1, and Mur-like, catalytic domain superfamily: WR25_26069 (Uncharacterized protein); WR25_19934 (TPR_REGION domain-containing protein); WR25_13320 (WD_REPEATS_REGION domain-containing protein); WR25_11950 (TPR_REGION domain-containing protein); WR25_14893 (Uncharacterized protein); WR25_08636 (Mur_ligase_C domain-containing protein)
Mixed, incl. T-cell immunomodulatory protein, and VMA21-like domain: WR25_19789 (Uncharacterized protein); WR25_00795 (Uncharacterized protein); WR25_22450 (Uncharacterized protein); WR25_22449 (PDCD2_C domain-containing protein); WR25_00070 (Uncharacterized protein); WR25_03637 (Uncharacterized protein); WR25_23849 (Uncharacterized protein); WR25_08938 (Uncharacterized protein)
Mixed, incl. Heme signaling, and Riboflavin transport: WR25_01768 (Uncharacterized protein); WR25_22802 (G_PROTEIN_RECEP_F1_2 domain-containing protein); WR25_12553 (Uncharacterized protein); WR25_20570 (Protein kinase domain-containing protein); WR25_00865 (Uncharacterized protein); WR25_01557 (G_PROTEIN_RECEP_F1_2 domain-containing protein); WR25_05785 (G_PROTEIN_RECEP_F1_2 domain-containing protein); WR25_07724 (Uncharacterized protein); WR25_25655 (Uncharacterized protein); WR25_14869 (G_PROTEIN_RECEP_F1_2 domain-containing protein); WR25_26847 (DIRP domain-containing protein); WR25_23070 (Uncharacterized protein); WR25_03344 (Major sperm protein); WR25_05523 (Uncharacterized protein); WR25_24310 (Uncharacterized protein); WR25_05708 (Coronin)
Mixed, incl. Riboflavin transport, and Heme signaling: WR25_01768 (Uncharacterized protein); WR25_22802 (G_PROTEIN_RECEP_F1_2 domain-containing protein); WR25_12553 (Uncharacterized protein); WR25_00865 (Uncharacterized protein); WR25_01557 (G_PROTEIN_RECEP_F1_2 domain-containing protein); WR25_14869 (G_PROTEIN_RECEP_F1_2 domain-containing protein); WR25_23070 (Uncharacterized protein); WR25_05523 (Uncharacterized protein); WR25_24310 (Uncharacterized protein); WR25_05708 (Coronin)
Riboflavin transport, and Cell cortex of cell tip: WR25_22802 (G_PROTEIN_RECEP_F1_2 domain-containing protein); WR25_14869 (G_PROTEIN_RECEP_F1_2 domain-containing protein); WR25_23070 (Uncharacterized protein); WR25_05523 (Uncharacterized protein); WR25_05708 (Coronin)
Mixed, incl. DIRP domain, and Transmembrane protein TqsA-like: WR25_20570 (Protein kinase domain-containing protein); WR25_07724 (Uncharacterized protein); WR25_25655 (Uncharacterized protein); WR25_26847 (DIRP domain-containing protein); WR25_03344 (Major sperm protein)
Mixed, incl. cDENN domain, and ArfGAP domain superfamily: WR25_26126 (Uncharacterized protein); WR25_20707 (Rho-GAP domain-containing protein); WR25_14066 (Rho-GAP domain-containing protein); WR25_26127 (Uncharacterized protein); WR25_23308 (Uncharacterized protein); WR25_02191 (Uncharacterized protein); WR25_02192 (Uncharacterized protein); WR25_10047 (Uncharacterized protein); WR25_20469 (Uncharacterized protein); WR25_18413 (FYVE_2 domain-containing protein); WR25_19550 (Rab-GAP TBC domain-containing protein); WR25_07129 (TLDc domain-containing protein); WR25_10588 (SEC7 domain-containing protein); WR25_10597 (Rab-GAP TBC domain-containing protein); WR25_14041 (G_PROTEIN_RECEP_F1_2 domain-containing protein); WR25_14042 (UDENN domain-containing protein); WR25_16975 (Uncharacterized protein); WR25_16976 (Uncharacterized protein); WR25_26420 (Uncharacterized protein); WR25_20426 (PPM-type phosphatase domain-containing protein); WR25_26751 (SAM_MT_RSMB_NOP domain-containing protein); WR25_22018 (Uncharacterized protein); WR25_22016 (Uncharacterized protein); WR25_19612 (Uncharacterized protein); WR25_26063 (Methyltransferase-like protein); WR25_19405 (Uncharacterized protein); WR25_13435 (Uncharacterized protein); WR25_16075 (UDENN domain-containing protein); WR25_16074 (Uncharacterized protein); WR25_11803 (Uncharacterized protein); WR25_18478 (Uncharacterized protein); WR25_17817 (Uncharacterized protein); WR25_12590 (Uncharacterized protein); WR25_15181 (Uncharacterized protein); WR25_11701 (Methyltransferase-like protein); WR25_09381 (Uncharacterized protein); WR25_06600 (Uncharacterized protein); WR25_25563 (Uncharacterized protein); WR25_17915 (UDENN domain-containing protein); WR25_09579 (Rab-GAP TBC domain-containing protein); WR25_07425 (Rab-GAP TBC domain-containing protein); WR25_10625 (PPM-type phosphatase domain-containing protein); WR25_14544 (UDENN domain-containing protein); WR25_08547 (Uncharacterized protein); WR25_17305 (Arf-GAP domain-containing protein); WR25_00629 (Sodium/hydrogen exchanger); WR25_19822 (Arf-GAP domain-containing protein); WR25_21184 (Uncharacterized protein); WR25_25501 (Uncharacterized protein); WR25_13706 (Kinesin motor domain-containing protein); WR25_13106 (Uncharacterized protein); WR25_18271 (Uncharacterized protein); WR25_05977 (Arf-GAP domain-containing protein); WR25_16341 (Uncharacterized protein); WR25_21846 (Uncharacterized protein); WR25_14884 (WD_REPEATS_REGION domain-containing protein); WR25_25131 (Uncharacterized protein); WR25_15614 (Uncharacterized protein); WR25_15612 (Uncharacterized protein)
